# Carbon fixation pathways in prokaryotes - Streptococcus rubneri
KEGG pathway srun00720
Organism: Streptococcus rubneri (Prokaryotes > Bacteria > Bacilli > Streptococcus)
Derived from the reference map by orthology, which does not show that the pathway is active here.
Only part of this genome's gene assignments is listed here.
Class: Metabolism > Energy metabolism

Phosphate acetyltransferase-acetate kinase pathway, acetyl-CoA => acetate (module M00579, complete in this genome)
1. Acetyl-CoA <=> Acetyl phosphate. Acetyl-CoA + Orthophosphate <=> CoA + Acetyl phosphate (R00230, EC 2.3.1.8). Catalysed by phosphate acetyltransferase: pta (LPB404_05445).
2. Acetyl phosphate <=> Acetate. ATP + Acetate <=> ADP + Acetyl phosphate (R00315, EC 2.7.2.1). Catalysed by acetate kinase: LPB404_01940.

Further reactions
* Acetyl-CoA => Malonyl-CoA. ATP + Acetyl-CoA + HCO3- <=> ADP + Orthophosphate + Malonyl-CoA (R00742, EC 6.4.1.2). Catalysed by acetyl-CoA carboxylase, biotin carboxylase subunit: LPB404_02865; acetyl-CoA carboxylase carboxyl transferase subunit alpha: LPB404_02875; acetyl-CoA carboxylase carboxyl transferase subunit beta: accD (LPB404_02870); acetyl-CoA carboxylase biotin carboxyl carrier protein: accB (LPB404_02855).
* Phosphoenolpyruvate => Oxaloacetate. Orthophosphate + Oxaloacetate <=> H2O + Phosphoenolpyruvate + CO2 (R00345, EC 4.1.1.31). Catalysed by phosphoenolpyruvate carboxylase: ppc (LPB404_07215).
* Formate + Tetrahydrofolate => 10-Formyltetrahydrofolate. Tetrahydrofolate + Formate + ATP <=> ADP + Orthophosphate + 10-Formyltetrahydrofolate (R00943, EC 6.3.4.3). Catalysed by formate--tetrahydrofolate ligase: LPB404_05480, LPB404_08785.
* 10-Formyltetrahydrofolate => 5,10-Methenyltetrahydrofolate. 5,10-Methenyltetrahydrofolate + H2O <=> 10-Formyltetrahydrofolate + H+ (R01655, EC 3.5.4.9). Catalysed by methylenetetrahydrofolate dehydrogenase (NADP+) / methenyltetrahydrofolate cyclohydrolase: LPB404_03575; methenyltetrahydrofolate cyclohydrolase: LPB404_08780.
* 5,10-Methenyltetrahydrofolate => 5,10-Methylenetetrahydrofolate. 5,10-Methylenetetrahydrofolate + NADP+ <=> 5,10-Methenyltetrahydrofolate + NADPH (R01220, EC 1.5.1.5). Catalysed by methylenetetrahydrofolate dehydrogenase (NADP+) / methenyltetrahydrofolate cyclohydrolase: LPB404_03575.
* 5,10-Methylenetetrahydrofolate => 5-Methyltetrahydrofolate. 5-Methyltetrahydrofolate + NAD+ <=> 5,10-Methylenetetrahydrofolate + NADH + H+ (R07168, EC 1.5.1.54). Catalysed by methylenetetrahydrofolate reductase (NADH): metF (LPB404_08815).

Modules complete in this genome
* Phosphate acetyltransferase-acetate kinase pathway, acetyl-CoA => acetate (M00579)
